Creatine biosynthesis in Rhagologus leucostigma

Class: Amine and polyamine biosynthesis. Proteins placed by automatic annotation (unreviewed entries).

Sub-pathway: creatine from L-arginine and glycine
Step 1 of 2: glycine amidinotransferase (EC 2.1.4.1). Genes: Gatm (RHALEU_R03207, A0A7K8BRV8)
  L-arginine + glycine = guanidinoacetate + L-ornithine [RHEA:13201]
